A KEGG organism pathway
Organism: Streptomyces subrutilus (Prokaryotes > Bacteria > Actinomycetota > Streptomyces)
The steps and any description are KEGG's general ones. This genome's genes are matched to them by orthology.

Reaction sequence 1 (genes listed for only part of it):
1) Phenylacetic acid => Phenylacetyl-CoA. ATP + Phenylacetic acid + CoA <=> AMP + Diphosphate + Phenylacetyl-CoA (R02539, EC 6.2.1.30). Catalysed by phenylacetate-CoA ligase: paaF (CP968_29895).
2) Phenylacetyl-CoA => 2-(1,2-Epoxy-1,2-dihydrophenyl)acetyl-CoA. Phenylacetyl-CoA + Oxygen + NADPH + H+ <=> 2-(1,2-Epoxy-1,2-dihydrophenyl)acetyl-CoA + H2O + NADP+ (R09838, EC 1.14.13.149). Catalysed by ring-1,2-phenylacetyl-CoA epoxidase subunit PaaC: paaI (CP968_16555); ring-1,2-phenylacetyl-CoA epoxidase subunit PaaD: paaJ (CP968_16560); ring-1,2-phenylacetyl-CoA epoxidase subunit PaaE: CP968_16565.
3) 2-(1,2-Epoxy-1,2-dihydrophenyl)acetyl-CoA <=> 2-Oxepin-2(3H)-ylideneacetyl-CoA (R09837, EC 5.3.3.18). Catalysed by 2-(1,2-epoxy-1,2-dihydrophenyl)acetyl-CoA isomerase: CP968_12120, CP968_19125.
4) 2-Oxepin-2(3H)-ylideneacetyl-CoA => 3-Oxo-5,6-dehydrosuberyl-CoA semialdehyde. Reaction R09836. No gene is listed for this step.
5) 3-Oxo-5,6-dehydrosuberyl-CoA semialdehyde => 3-Oxo-5,6-dehydrosuberyl-CoA. Reaction R09820. No gene is listed for this step.
6) 3-Oxo-5,6-dehydrosuberyl-CoA => 5-Carboxy-2-pentenoyl-CoA. 3-Oxo-5,6-dehydrosuberyl-CoA + CoA <=> 5-Carboxy-2-pentenoyl-CoA + Acetyl-CoA (R09839, EC 2.3.1.223). Catalysed by 2-(1,2-epoxy-1,2-dihydrophenyl)acetyl-CoA isomerase: CP968_12120, CP968_19125.
7) 5-Carboxy-2-pentenoyl-CoA => (3S)-3-Hydroxyadipyl-CoA. 5-Carboxy-2-pentenoyl-CoA + H2O <=> (3S)-3-Hydroxyadipyl-CoA (R06942, EC 4.2.1.17). Catalysed by enoyl-CoA hydratase: CP968_10495.
8) (3S)-3-Hydroxyadipyl-CoA => 3-Oxoadipyl-CoA. (3S)-3-Hydroxyadipyl-CoA + NAD+ <=> 3-Oxoadipyl-CoA + NADH + H+ (R06941, EC 1.1.1.157). Catalysed by 3-hydroxybutyryl-CoA dehydrogenase: CP968_06965, CP968_10850, CP968_16520, CP968_26620.
9) 3-Oxoadipyl-CoA => Succinyl-CoA. Reaction R00829. No gene is listed for this step.

Further reactions:
trans-Cinnamate => cis-3-(3-Carboxyethenyl)-3,5-cyclohexadiene-1,2-diol. trans-Cinnamate + Oxygen + NADH + H+ <=> cis-3-(3-Carboxyethenyl)-3,5-cyclohexadiene-1,2-diol + NAD+ (R06783, EC 1.14.12.19). Catalysed by 3-phenylpropionate/trans-cinnamate dioxygenase ferredoxin reductase component: CP968_22610, CP968_24135; 3-phenylpropionate/trans-cinnamate dioxygenase ferredoxin component: CP968_25165.
2-Hydroxy-2,4-pentadienoate => 4-Hydroxy-2-oxopentanoate. 2-Hydroxy-2,4-pentadienoate + H2O <=> 4-Hydroxy-2-oxopentanoate (R02601, EC 4.2.1.80). Catalysed by 2-keto-4-pentenoate hydratase: CP968_28070.
4-Hydroxy-2-oxopentanoate => Acetaldehyde. Acetaldehyde + Pyruvate <=> 4-Hydroxy-2-oxopentanoate (R00750, EC 4.1.3.39). Catalysed by 4-hydroxy 2-oxovalerate aldolase: dmpG (CP968_28040).
Acetaldehyde <=> Acetyl-CoA. Acetaldehyde + CoA + NAD+ <=> Acetyl-CoA + NADH + H+ (R00228, EC 1.2.1.10). Catalysed by acetaldehyde dehydrogenase: CP968_28045.
Phenylpropanoate => cis-3-(Carboxy-ethyl)-3,5-cyclo-hexadiene-1,2-diol. Phenylpropanoate + Oxygen + NADH + H+ <=> cis-3-(Carboxy-ethyl)-3,5-cyclo-hexadiene-1,2-diol + NAD+ (R06782, EC 1.14.12.19). Catalysed by 3-phenylpropionate/trans-cinnamate dioxygenase ferredoxin reductase component: CP968_22610, CP968_24135; 3-phenylpropionate/trans-cinnamate dioxygenase ferredoxin component: CP968_25165.
Phenylpyruvate <=> L-Phenylalanine. L-Phenylalanine + 2-Oxoglutarate <=> Phenylpyruvate + L-Glutamate (R00694, EC 2.6.1.1, 2.6.1.9). Catalysed by aspartate aminotransferase: CP968_14220; aspartate aminotransferase: CP968_07050; histidinol-phosphate aminotransferase: hisC (CP968_17250), CP968_24435, CP968_25300.
Phenylpyruvate => 2-Hydroxyphenylacetate. Phenylpyruvate + Oxygen <=> 2-Hydroxyphenylacetate + CO2 (R01372, EC 1.13.11.27). Catalysed by 4-hydroxyphenylpyruvate dioxygenase: hppD (CP968_20780).
2-Phenylacetamide => Phenylacetic acid. 2-Phenylacetamide + H2O <=> Phenylacetic acid + Ammonia (R02540, EC 3.5.1.4). Catalysed by amidase: CP968_05355, CP968_06875, CP968_32470.
L-Phenylalanine => 2-Phenylacetamide. L-Phenylalanine + Oxygen <=> 2-Phenylacetamide + CO2 (R00698, EC 1.11.1.21). Catalysed by catalase-peroxidase: katG (CP968_28605).
Phenethylamine <=> Phenylacetaldehyde. Phenethylamine + Oxygen + H2O <=> Phenylacetaldehyde + Ammonia + Hydrogen peroxide (R02613, EC 1.4.3.4). Catalysed by monoamine oxidase: CP968_16005.
Phenylethyl alcohol <=> Phenylacetaldehyde. Phenylethyl alcohol + NAD+ <=> Phenylacetaldehyde + NADH + H+ (R02611, EC 1.1.1.90). Catalysed by aryl-alcohol dehydrogenase: CP968_03310.

Other genes on the map:
CP968_16545: 1,2-phenylacetyl-CoA epoxidase subunit
CP968_16550: 1,2-phenylacetyl-CoA epoxidase subunit

The pathway described above: Phenylalanine metabolism - Streptomyces subrutilus
KEGG pathway ssub00360
Class: Metabolism > Amino acid metabolism
